# External stimuli response > pathogen > defense mechanisms > systemic acquired resistance (SAR) > NPR1-interactive transcription factor (TGA)

Organism: Malus domestica
Source: MapMan bin assignment (PLAZA 5.0)

Genes assigned to this bin (6):
- MD02G1279400
- MD07G1047300
- MD12G1096400
- MD13G1044600
- MD14G1089200
- MD16G1046000

Identifier: 26.9.3.1.2
Parent bin: External stimuli response > pathogen > defense mechanisms > systemic acquired resistance (SAR)
